# Mismatch repair - Sphaerospermopsis torques-reginae
KEGG pathway stoq03430
Organism: Sphaerospermopsis torques-reginae (Prokaryotes > Bacteria > Cyanobacteriota > Sphaerospermopsis)
Genes are placed on KEGG's reference pathway by orthology. The organism may not use every step.
Only part of this genome's gene assignments is listed here.
Class: Genetic Information Processing > Replication and repair

[Genes]
- ligA (K2F26_05970): NAD-dependent DNA ligase LigA [K01972; EC 6.5.1.2]
- K2F26_01370: trans-splicing intein-formed DNA polymerase III subunit alpha C-terminal partner DnaE-C [K02337; EC 2.7.7.7]
- K2F26_17005: DNA polymerase III subunit alpha [K02337; EC 2.7.7.7]
- dnaN (K2F26_03240): DNA polymerase III subunit beta [K02338; EC 2.7.7.7]
- holA (K2F26_04960): DNA polymerase III subunit delta [K02340; EC 2.7.7.7]
- holB (K2F26_15170): DNA polymerase III subunit delta' [K02341; EC 2.7.7.7]
- K2F26_01570: 3'-5' exonuclease [K02342; EC 2.7.7.7]
- K2F26_03900: DNA polymerase III subunit gamma/tau [K02343; EC 2.7.7.7]
- mutS (K2F26_10135): DNA mismatch repair protein MutS [K03555]
- mutL (K2F26_10635): DNA mismatch repair protein MutL [K03572]
- K2F26_20190: ATP-dependent helicase [K03657; EC 5.6.2.4]
- pcrA (K2F26_20445): DNA helicase PcrA [K03657; EC 5.6.2.4]
- K2F26_11230: DNA adenine methylase [K06223; EC 2.1.1.72]
- K2F26_16890: DNA adenine methylase [K06223; EC 2.1.1.72]
- recJ (K2F26_02965): single-stranded-DNA-specific exonuclease [K07462; EC 3.1.-.-]
- recJ (K2F26_20145): single-stranded-DNA-specific exonuclease [K07462; EC 3.1.-.-]
